Organism: Setaria viridis
Source: MapMan bin assignment (PLAZA 5.0)

Genes assigned to this bin (2):
- LOC117863437 (uncharacterized LOC117863437)
- LOC117857770 (uncharacterized LOC117857770)

MapMan bin: Chromatin organisation > nucleosome remodeling > ISWI chromatin remodeling complexes > ISWI-CDD complex > component DDW
Identifier: 12.4.2.4.2
Parent bin: Chromatin organisation > nucleosome remodeling > ISWI chromatin remodeling complexes > ISWI-CDD complex
